NAD(+) biosynthesis in Pseudomonas syringae pv. coryli

Class: Cofactor biosynthesis. Proteins placed by automatic annotation (unreviewed entries).

Sub-pathway: NAD(+) from deamido-NAD(+) (ammonia route)
Step 1 of 1: NAD(+) synthase (EC 6.3.1.5). Genes: nadE (ALO75_00504, A0A0P9MAU5)
  deamido-NAD(+) + NH4(+) + ATP = AMP + diphosphate + NAD(+) + H(+) [RHEA:21188]

Sub-pathway: iminoaspartate from L-aspartate (oxidase route)
Step 1 of 1: L-aspartate oxidase (EC 1.4.3.16). Genes: ALO75_01045 (A0A0P9NG67)
  L-aspartate + O2 = iminosuccinate + H2O2 [RHEA:25876]

Sub-pathway: nicotinate D-ribonucleotide from nicotinate
Step 1 of 1: nicotinate phosphoribosyltransferase (EC 6.3.4.21). Genes: pncB (ALO75_00505, A0A0P9RV04)
  5-phospho-alpha-D-ribose 1-diphosphate + nicotinate + ATP + H2O = nicotinate beta-D-ribonucleotide + ADP + phosphate + diphosphate [RHEA:36163]

Sub-pathway: quinolinate from iminoaspartate
Step 1 of 1: quinolinate synthase (EC 2.5.1.72). Genes: nadA (ALO75_01911, A0A0P9N9I4)
  iminosuccinate + dihydroxyacetone phosphate = quinolinate + phosphate + 2 H2O + H(+) [RHEA:25888]

Not placed at a step:
Other members. Genes: ALO75_02439 (A0A0P9NMD1)
